Lysine degradation in unclassified Ruminococcaceae (metagenomic species pangenome msp_0624)
Subsystem of Gut microbiome atlas model msp_0624, a genome-scale metabolic model of unclassified Ruminococcaceae (metagenomic species pangenome msp_0624). It holds 4 reactions.
The model file names no subsystems; reactions are grouped by the subsystem or pathway that their identifiers have in BiGG, VMH, KEGG or MetaCyc, so a group may be only a fragment of its pathway.

reaction | equation | compartment | EC | gene rule | PMID
L-Lysine carboxy-lyase | L-Lysine + H+ => CO2 + Cadaverine | cytosol | 4.1.1.18 | - | -
glutarate-semialdehyde:NAD+ oxidoreductase | H2O + NAD + 5-Oxopentanoate => NADH + 2 H+ + Glutarate | cytosol | 1.2.1.20 | - | -
4-Trimethylammoniobutanal:NAD+ 1-oxidoreductase | H2O + NAD + 4-Trimethylammoniobutanal => NADH + 2 H+ + gamma-butyrobetaine | cytosol | 1.2.1.3, 1.2.1.47 | - | -
5,10-Methylenetetrahydrofolate:glycine hydroxymethyltransferase | Glycine + 4-Trimethylammoniobutanal <=> 3-Hydroxy-N6,N6,N6-trimethyl-L-lysine | cytosol | 2.1.2.1, 4.1.2.- | - | -